Nitrate reduction (assimilation) in Aestuariibaculum sediminum

Class: Nitrogen metabolism. Proteins placed by automatic annotation (unreviewed entries).

Other members. Genes: nirB (ICJ83_11340, A0A8J6Q7P4)
